RNA polymerase in Anaerobacillus isosaccharinicus NB2006

Genome GCF_001866075.3 (Bacilli); 10 of 16 orthologous groups present.

- RpoA, DNA-directed RNA polymerase, alpha subunit/40 kD subunit (COG0202): AWH56_RS08145 (WP_071315295.1, 314 aa)
- RpoB, DNA-directed RNA polymerase, beta subunit/140 kD subunit (COG0085): AWH56_RS07960 (WP_071315263.1, 1179 aa)
- RpoC, DNA-directed RNA polymerase, beta' subunit/160 kD subunit (COG0086): AWH56_RS07965 (WP_071315264.1, 1208 aa)
- RpoD, DNA-directed RNA polymerase, sigma subunit (sigma70/sigma32) (COG0568): AWH56_RS00290 (WP_071317373.1, 372 aa)
- RpoE, DNA-directed RNA polymerase specialized sigma subunit, sigma24 family (COG1595): AWH56_RS05610 (WP_071318859.1, 160 aa), AWH56_RS07915 (WP_071315254.1, 216 aa), AWH56_RS08330 (WP_071318446.1, 187 aa), AWH56_RS09305 (WP_071315427.1, 180 aa), AWH56_RS10030 (WP_071318768.1, 173 aa), AWH56_RS10390 (WP_071318462.1, 181 aa), AWH56_RS11750 (WP_071317172.1, 192 aa), AWH56_RS12310 (WP_083388657.1, 210 aa), AWH56_RS13940 (WP_071317306.1, 182 aa), AWH56_RS18680 (WP_071316629.1, 192 aa), AWH56_RS20685 (WP_071316092.1, 179 aa), AWH56_RS21385 (WP_071318085.1, 168 aa), AWH56_RS23265 (WP_071317775.1, 180 aa)
- RpoE, DNA-directed RNA polymerase, delta subunit (COG3343): AWH56_RS06445 (WP_071319015.1, 176 aa)
- RpoEps, DNA-dependent RNA polymerase auxiliary subunit epsilon (COG5503): AWH56_RS16410 (WP_071318014.1, 69 aa)
- RpoN, DNA-directed RNA polymerase specialized sigma subunit, sigma54 homolog (COG1508): AWH56_RS04665 (WP_071315649.1, 447 aa)
- RpoZ, DNA-directed RNA polymerase, subunit K/omega (COG1758): AWH56_RS17005 (WP_071316506.1, 69 aa)
- FliA, DNA-directed RNA polymerase specialized sigma subunit (COG1191): AWH56_RS04160 (WP_071319315.1, 232 aa), AWH56_RS09490 (WP_071315394.1, 261 aa), AWH56_RS17450 (WP_108721415.1, 256 aa)
Not found in this genome: RpoF (COG1460), RPB5 (COG2012), RPB7 (COG1095), RPB9 (COG1594), RPB11 (COG1761), RPC10 (COG1996)
